A KEGG organism pathway
Organism: Lachnoclostridium phytofermentans (Prokaryotes > Bacteria > Clostridia > Lachnoclostridium)
Projected from a reference pathway through KEGG orthologs, so not all of it need apply to this organism.

## Genes
Cphy_2025: glycoside hydrolase family 2 TIM barrel [K01190; EC 3.2.1.23]
Cphy_2026: glycoside hydrolase family 42 domain 5 loop region [K01190; EC 3.2.1.23]
Cphy_3160: glycoside hydrolase family 2 sugar binding [K01190; EC 3.2.1.23]
Cphy_3239: Glycoside hydrolase, family 20, catalytic core [K12373; EC 3.2.1.52]
Cphy_3571: Glycoside hydrolase, family 20, catalytic core [K12373; EC 3.2.1.52]
Cphy_1720: glycoside hydrolase family 38 [K01191; EC 3.2.1.24]
Cphy_2190: Alpha-L-fucosidase [K01206; EC 3.2.1.51]
Cphy_3023: Alpha-L-fucosidase [K01206; EC 3.2.1.51]
Cphy_3028: Alpha-L-fucosidase [K01206; EC 3.2.1.51]
Cphy_0874: conserved hypothetical protein [K15923; EC 3.2.1.51]
Cphy_1395: conserved hypothetical protein [K15923; EC 3.2.1.51]
Cphy_0858: glycoside hydrolase family 30 [K01201; EC 3.2.1.45]
Cphy_3404: glycoside hydrolase family 30 [K01201; EC 3.2.1.45]

This pathway is Other glycan degradation - Lachnoclostridium phytofermentans.
KEGG pathway cpy00511
Class: Metabolism > Glycan biosynthesis and metabolism
